PHLOROGLUCINOL-DEG-PWY in Hypericibacter adhaerens
Subsystem of Hypericibacter-adhaerens (paromita98/RECONSTRUCTION-OF-GENOME-SCALE-METABOLIC-MODEL), a genome-scale metabolic model of Hypericibacter adhaerens. It holds 8 reactions.

1. dihydrophloroglucinol:NADP+ oxidoreductase (rxn03619_c0), EC 1.3.1.57
   NADP + Dihydrophloroglucinol ⇌ H+ + NADPH + Phloroglucinol  (cytosol)
   MetaNetX MNXR109470

2. rxn07622 (rxn07622_c0), EC 3.7.1.-
   H2O + Dihydrophloroglucinol → H+ + 3-Hydroxy-5-oxohexanoate  (cytosol)
   MetaNetX MNXR111416

3. 3-hydroxy-5-oxohexanoyl-CoA:acetate CoA-transferase (rxn07623_c0), EC 2.8.3.8
   H+ + Acetyl-CoA + 3-Hydroxy-5-oxohexanoate ⇌ Acetate + 3-Hydroxy-5-oxohexanoyl-CoA  (cytosol)
   KEGG R07832; MetaNetX MNXR111417

4. Butanoyl-CoA:acetate CoA-transferase (rxn00875_c0), EC 2.8.3.8
   Acetate + Butyryl-CoA ⇌ Acetyl-CoA + Butyrate  (cytosol)
   KEGG R01179; MetaNetX MNXR106854

5. Acetoacetyl-CoA:acetate CoA-transferase (rxn00990_c0), EC 2.8.3.8
   Acetate + Acetoacetyl-CoA ⇌ Acetyl-CoA + Acetoacetate  (cytosol)
   KEGG R01359; MetaNetX MNXR95193

6. rxn07624 (rxn07624_c0), EC 2.3.1.-
   CoA + 3-Hydroxy-5-oxohexanoyl-CoA ⇌ H+ + Acetyl-CoA + (S)-3-Hydroxybutyryl-CoA  (cytosol)
   KEGG R07833; MetaNetX MNXR111418

7. Acetyl-CoA:hexanoate-CoA transferase (rxn08733_c0), EC 2.8.3.8
   Acetyl-CoA + Hexanoate ⇌ Acetate + Hexanoyl-CoA  (cytosol)

8. Acyl-CoA:acetate CoA-transferase (rxn05833_c0), EC 2.8.3.8
   Acetate + Acyl-CoA → H+ + Acetyl-CoA + Alkanate  (cytosol)
   KEGG R00393; MetaNetX MNXR106511